Pentose phosphate pathway in Syncephalis pseudoplumigaleata

Class: Carbohydrate degradation. Proteins placed by automatic annotation (unreviewed entries).

Sub-pathway: D-ribulose 5-phosphate from D-glucose 6-phosphate (oxidative stage)
Step 1 of 3: glucose-6-phosphate dehydrogenase (NADP(+)) (EC 1.1.1.49); glucose-6-phosphate dehydrogenase [NAD(P)(+)] (EC 1.1.1.363). Genes: SYNPS1DRAFT_28026 (A0A4P9Z2S5)
  D-glucose 6-phosphate + NADP(+) = 6-phospho-D-glucono-1,5-lactone + NADPH + H(+) [RHEA:15841]
Step 3 of 3: phosphogluconate dehydrogenase (NADP(+)-dependent, decarboxylating) (EC 1.1.1.44). Genes: SYNPS1DRAFT_15468 (A0A4P9Z100)
  6-phospho-D-gluconate + NADP(+) = D-ribulose 5-phosphate + CO2 + NADPH [RHEA:10116]

Sub-pathway: D-xylulose 5-phosphate from D-ribulose 5-phosphate (non-oxidative stage)
Step 1 of 1: ribulose-phosphate 3-epimerase (EC 5.1.3.1). Genes: SYNPS1DRAFT_32585 (A0A4P9Z384), SYNPS1DRAFT_11526 (A0A4P9Z6G0)
  D-ribulose 5-phosphate = D-xylulose 5-phosphate [RHEA:13677]
